One subsystem of AGORA2 Lachnospira pectinoschiza M83, a genome-scale metabolic model of Lachnospira pectinoschiza M83, version 2.01: 4 reactions and 3 genes.
Reactions are grouped by the subsystem they have in other AGORA2 strains.

1. Dimethylallyltranstransferase, EC 2.5.1.1
   Dimethylallyl diphosphate + Isopentenyl diphosphate → Geranyl diphosphate + Diphosphate  (cytoplasm)
   Genes: unknown genes and BLQ66_RS05005 and unknown gene
   Rhea 22411; KEGG R01658; MetaNetX MNXR97512

2. Geranyltranstransferase, EC 2.5.1.10
   Geranyl diphosphate + Isopentenyl diphosphate → Farnesyl diphosphate + Diphosphate  (cytoplasm)
   Genes: BLQ66_RS05005 and unknown genes
   Rhea 19364; KEGG R02003; MetaNetX MNXR99634

3. Farnesyltranstransferase, EC 2.5.1.29
   Farnesyl diphosphate + Isopentenyl diphosphate → 2-trans,6-trans,10-trans-geranylgeranyl diphosphate(3-) + Diphosphate  (cytoplasm)
   Genes: BLQ66_RS07445
   MetaNetX MNXR55435

4. Farnesyltranstransferase (Trans, Trans, Cis-Geranylgeranyl Diphosphate-Generating), EC 2.5.1.-
   Farnesyl diphosphate + Isopentenyl diphosphate → Diphosphate + trans,trans,cis-Geranylgeranyl diphosphate  (cytoplasm)
   Genes: BLQ66_RS10425
   MetaNetX MNXR99666

Genes: BLQ66_RS05005, BLQ66_RS07445, BLQ66_RS10425

Subsystem: Cholesterol metabolism